Organism: Brucella gallinifaecis. Proteins placed by automatic annotation (unreviewed entries).

Sub-pathway: L-cysteine from L-serine
Step 1 of 2: serine O-acetyltransferase (EC 2.3.1.30). Genes: cysE (FHY56_06800, A0A502BR70)
  L-serine + acetyl-CoA = O-acetyl-L-serine + CoA [RHEA:24560]

Pathway: L-cysteine biosynthesis (amino-acid biosynthesis) in Brucella gallinifaecis.
